resveratrol biosynthesis

Organism: Zea mays NC350
Source: MaizeGDB_E2P2_NC350 E2P2 pathway table (computationally predicted pathway/genome database)

Steps:
1. 2 H+ + (E)-4-coumaroyl-CoA + H2O + 3 malonyl-CoA => 4 coenzyme A + 3 CO2 + p-coumaroyltriacetate (EC 2.3.1; RXN-7577)
   no enzyme is linked to this step in the database
2. H+ + (E)-4-coumaroyl-CoA + 2 malonyl-CoA => bis-noryangonin + 3 coenzyme A + 2 CO2 (EC 2.3.1; RXN-7575)
   no enzyme is linked to this step in the database
3. 3 H+ + (E)-4-coumaroyl-CoA + 3 malonyl-CoA => trans-resveratrol + 4 coenzyme A + 4 CO2 (EC 2.3.1.95; RXN-87)
   enzyme: trihydroxystilbene synthase, encoded by Zm00036ab203570
4. p-coumaroyltriacetate => p-coumaroyltriacetic acid lactone + H2O (RXN-7578; spontaneous)
   follows step 1

Genes (1): Zm00036ab203570

Identifier: PWY-84
Pathway class: Stilbene Biosynthesis; Stilbene Phytoalexin Biosynthesis
Linked pathways: (E)-4-coumaroyl-CoA -> phenylpropanoid biosynthesis
Evidence in the reference record: computational

Summary (from the reference record of this pathway):
General background: Resveratrol (3,5,4'-trihydroxystilbene) is the major polyphenol produced in a restricted number of plant genera with Vitis, Arachis and Pinus as the prime representatives where it is formed as a general response to biotic and abiotic stress. Resveratrol has been recognized as a stilbene-type phytoalexin [PMID 8421520] [PMID 9127691] and represents a parent compound of a family of molecules such as glucosides (e.g. piceid) [PMID 12697026], methylated derivatives (e.g. pterostilbene) and oligomers (α-viniferin, ε-viniferin) [PMID 10552833] with some of them expressing a higher fungicide toxicity than resveratrol itself. The enzyme, stilbene synthase (STS), catalyzing the formation of either resveratrol from p-coumaryl-CoA and/or pinosylvin (pinosylvin metabolism) from cinnamoyl-CoA belongs to the plant specific polyketide synthases and is closely related to the chalcone synthase(s) (CHS) [PMID 2033084] [PMID 8083886]. However, and although both enzymes use the same condensation mechanism up to the tetraketide intermediate the ring closure is different leading to resveratrol via a aldol-type cyclization and decarboxylation (STS) and to naringenin chalcone by means of a Claisen-type cyclization (CHS) [PMID 11432743]. While chalcone synthase is present in most higher plants stilbene synthase has a much more resticted distribution in the plant kingdom. It has been demonstrated that CHS and STS share a high similarity on the DNA and protein level [PMID 2450022] and that the enzyme(s) activity and specificity can be altered by just a few changes on the nucleotide level [PMID 2200709] [PMID 2033084] [PMID 1400374] [PMID 8083886]. Stilbenes have been shown to possess a number of attributes that makes them a desirable compound class for genetic engineering. The introduction of stilbene synthase to plant species devoid of this enzymes leads to the formation of resveratrol [PMID 2103451] and its 3-O-glucosid (piceid) [PMID 8421520], at the same time diminishing the content of the antinutritive sinapate esters in Brassica napus [PMID 16160820] (sinapate ester biosynthesis) or enhancing the tolerance against the grapevine mold Botrytis cinera [PMID 11432907]. The often observed glucosylation of resveratrol has been discussed as protective measure to prevent molecules from enzymic oxidation and therefore extending the half-life of these compounds in the cell [PMID 12697026]. The increase or introduction of resveratrol and its derivatives in plants is highly beneficial for the human diet since stilbenes have been demonstrated to have cardioprotective effects and anticancer properties [PMID 15517885] [PMID 9127691]. About the pathway: Resveratrol is synthesized from p-coumaroyl-CoA and 3 molecules of malonyl-CoA. The enzyme stilbene (or resveratrol) synthase is not very specific and can also accept other CoA esters, aliphatic as well as aromatic ones as primers for poylyketide synthesis including substrates not being present in plants [PMID 12620343] [PMID 11432743]. It is therefore considered as one of the major generators of carbon skeleton diversity in natural products. A common observation for this type of reactions is the occurrence of derailment products such as bis-noryangonin and p-coumaroyltriacetic acid lactone. The formation of bis-noryangonin has been detected in most stilbene synthase catalyzed reactions [PMID 12620343] [PMID 11432743] and has been described as an artificial bye-product of the chalcone/stilbene synthase reaction after the addition of 2 malonyl-CoA [PMID 1155951]. However, the enzyme responsible for the catalysis of bisnoryangonin, i.e. styrylpyrone synthase has been partially purified from Equisetum arvense and demonstrated to be different from chalcone oder stilbene synthase. The enzyme also accepts with lower efficiency caffeoyl-CoA which leads to the formation of hispidin (hispidin) representing another styrylpyrone detected in this more primitive gametophyte. The formation of p-coumaroyltriacetic acid lactone is catalyzed by a novel enzyme distinct from stilbene synthase [PMID 10469148]. The enzyme converts p-coumaryl-CoA and 3 molecules of malonyl-CoA to a novel pyrone, a linear tetraketide which has been elongated but not cyclized, i.e. p-coumaroyltriacetate. The final cyclization to p-coumaryltriacetic acid lactone occurs spontaneously.
